EMBL GEMs Silicibacter lacuscaerulensis ITI 1157: Reactions with no subsystem
Organism: Silicibacter lacuscaerulensis ITI 1157
18 reactions and 11 genes.

reaction | equation | compartment | EC | gene rule | PMID
Alcohol dehydrogenase (propanol) | NAD+ + 1-Propanol <=> H+ + NADH + Propanal | cytosol | 1.1.1.202 | WP_005977020.1 | -
Arsenate reductase (thioredoxin) | Arsenate + Reduced thioredoxin => Arsenite + H2O + Oxidized thioredoxin | cytosol | 1.20.4.4 | WP_005978445.1 | -
3 hydroxyacyl CoA dehydratase  3 hydroxydodecanoyl CoA | (S)-3-Hydroxydodecanoyl-CoA <=> H2O + Trans Dodec 2 enoyl CoA | cytosol | - | WP_005980442.1 | -
Ferredoxin : nadp reductase | H+ + NADH + 2 NADP+ + Ferredoxin (reduced form 4:2) => NAD+ + 2 NADPH + Ferredoxin (oxidized form 4:2) | cytosol | - | WP_005983798.1 | -
Glutaredoxin reductase | Glutaredoxin (oxidized) + 2 Reduced glutathione => Glutaredoxin (reduced) + Oxidized glutathione | cytosol | 1.8.4.2 | WP_005979317.1 | -
SCYSSL | 2 Reduced glutathione + S-Sulfo-L-cysteine <=> L-Cysteine + Oxidized glutathione + H+ + Sulfite | cytosol | - | - | -
Biomass reaction | 0.000215957 10-Formyltetrahydrofolate + 0.497466 L-Alanine + 0.000215957 S-Adenosyl-L-methionine + 0.286451 L-Arginine + 0.233442 L-Asparagine + 0.233442 L-Aspartate + 52.4155 ATP + 0.00504062 Calcium + 0.00504062 Chloride + 0.000557809 CoA + 9.68419e-05 Co2+ + 0.129292 CTP + 0.000686609 Cu2+ + 0.0886878 L-Cysteine + 0.0253397 DATP + 0.0261638 DCTP + 0.0261638 DGTP + 0.0253397 DTTP + 0.000215957 FAD + 0.00650293 Fe2+ + 0.00756142 Fe3+ + 0.254849 L-Glutamine + 0.254849 L-Glutamate + 0.59329 Glycine + 0.208303 GTP + 47.0666 H2O + 0.0917461 L-Histidine + 0.281354 L-Isoleucine + 0.189029 Potassium + 0.436303 L-Leucine + 0.332324 L-Lysine + 0.148832 L-Methionine + 0.00840103 Magnesium + 0.000215957 5,10-Methylenetetrahydrofolate + 0.000669178 Mn2+ + 9.68419e-05 Menaquinol 8 + 0.00177318 NAD+ + 0.000432883 NADP+ + 0.179414 L-Phenylalanine + 0.214074 L-Proline + 0.000215957 Pyridoxal 5'-phosphate + 0.000215957 Riboflavin + 0.208977 L-Serine + 0.004201 Sulfate + 0.000215957 5,6,7,8-Tetrahydrofolate + 0.000215957 Thiamine diphosphate + 0.245675 L-Threonine + 0.0550478 L-Tryptophan + 0.133541 L-Tyrosine + 0.0968419 Undecaprenyl-diphospho-N-acetylmuramoyl-(N-acetylglucosamine)-L-ala-D-glu-meso-2,6-diaminopimeloyl-D-ala-D-ala + 0.139553 UTP + 0.409798 L-Valine + 0.000330231 Zinc => 52.2462 ADP + 52.2462 H+ + 52.242 Phosphate + 0.749462 Diphosphate | cytosol | - | - | -
3 hydroxyacyl CoA dehydrogenase  acetoacetyl CoA | Acetoacetyl-CoA + H+ + NADH <=> NAD+ + S 3 Hydroxybutyryl CoA | cytosol | - | WP_005981396.1 | -
3 hydroxyacyl CoA dehydratase  3 hydroxybutanoyl CoA | S 3 Hydroxybutyryl CoA <=> Crotonoyl-CoA + H2O | cytosol | - | WP_005980442.1 | -
IMP cyclohydrolase | 5-Formamido-1-(5-phospho-D-ribosyl)imidazole-4-carboxamide => H2O + IMP | cytosol | 3.5.4.10 | WP_005980275.1 | -
3-ketoacyl-CoA thiolase | 3-Oxohexanoyl-CoA + CoA => Acetyl-CoA + Butanoyl-CoA | cytosol | 2.3.1.9 | WP_005980498.1 | -
Hydroxymethylglutaryl CoA synthase (ir) | Acetoacetyl-CoA + Acetyl-CoA + H2O => CoA + H+ + Hydroxymethylglutaryl CoA | cytosol | 2.3.3.10 | - | -
3-ketoacyl-CoA thiolase | 3-Oxooctanoyl-CoA + CoA => Acetyl-CoA + Hexanoyl-CoA (n-C6:0CoA) | cytosol | 2.3.1.9 | - | -
Phosphoglycerate kinase | 3-Phospho-D-glyceroyl phosphate + ADP <=> 3-Phospho-D-glycerate + ATP | cytosol | - | WP_040634717.1 | -
Phosphoglycerate mutase | 3-Phospho-D-glycerate <=> D-Glycerate 2-phosphate | cytosol | 5.4.2.12 | WP_005976988.1 | -
Cystathionine g lyase | H2O + L Cystathionine => 2-Oxobutanoate + L-Cysteine + Ammonium | cytosol | - | WP_005980350.1 | -
Cystathionine b lyase | H2O + L Cystathionine => L-Homocysteine + Ammonium + Pyruvate | cytosol | - | WP_005980350.1 | -
Cystathionine b synthase | L-Homocysteine + L-Serine => H2O + L Cystathionine | cytosol | - | - | -